Organism: Metabacillus sediminilitoris DSL-17, genome GCF_009720625.1 (Bacilli); 6 of 7 orthologous groups of one pathway present.

- SsuD, Pyrimidine monooxygenase RutA (COG2141; EC 1.14.99.46): GMB29_RS05840 (WP_136358908.1, 357 aa), GMB29_RS08350 (WP_136351734.1, 352 aa), GMB29_RS08735 (WP_136351662.1, 381 aa), GMB29_RS08845 (WP_136351623.1, 352 aa), GMB29_RS11965 (WP_136358721.1, 443 aa), GMB29_RS12510 (WP_136354021.1, 338 aa), GMB29_RS12515 (WP_136354022.1, 442 aa), GMB29_RS13815 (WP_136354486.1, 333 aa), GMB29_RS15385 (WP_136356816.1, 356 aa), GMB29_RS23575 (WP_136352483.1, 333 aa), GMB29_RS26045 (WP_136357797.1, 356 aa)
- PncA, Ureidoacrylate amidohydrolase (COG1335; EC 3.5.1.110): GMB29_RS00125 (WP_136359134.1, 181 aa), GMB29_RS08680 (WP_136351675.1, 183 aa), GMB29_RS10575 (WP_136357044.1, 214 aa), GMB29_RS13085 (WP_227551690.1, 310 aa), GMB29_RS14025 (WP_136354562.1, 182 aa)
- RidA, Enamine deaminase RidA (COG0251; EC 3.5.99.10): GMB29_RS00300 (WP_136358185.1, 124 aa), GMB29_RS03765 (WP_136353544.1, 180 aa), GMB29_RS10485 (WP_136358269.1, 123 aa)
- NfnB, Malonic semialdehyde reductase (COG0778; EC 1.1.1.298): GMB29_RS07080 (WP_136355640.1, 189 aa), GMB29_RS07095 (WP_136355644.1, 214 aa), GMB29_RS08570 (WP_136351695.1, 521 aa), GMB29_RS12020 (WP_136358766.1, 208 aa), GMB29_RS15840 (WP_136358003.1, 207 aa), GMB29_RS21990 (WP_136357340.1, 195 aa), GMB29_RS24305 (WP_136352366.1, 223 aa), GMB29_RS24335 (WP_136352362.1, 161 aa), GMB29_RS25930 (WP_136357756.1, 249 aa), GMB29_RS26650 (WP_136356368.1, 212 aa)
- RutF, NADH-flavin reductase (COG1853; EC 1.5.1.42): GMB29_RS01075 (WP_227551445.1, 164 aa), GMB29_RS05760 (WP_136354900.1, 152 aa), GMB29_RS05850 (WP_136358904.1, 167 aa), GMB29_RS15415 (WP_136356828.1, 202 aa)
- UraA, Xanthine/uracil permease (COG2233): GMB29_RS09115 (WP_136351543.1, 449 aa), GMB29_RS09155 (WP_136351528.1, 441 aa), GMB29_RS16255 (WP_155443911.1, 437 aa), GMB29_RS17780 (WP_211091245.1, 425 aa)
Not found in this genome: YdfG (COG4221)

Pathway or system: Pyrimidine degradation.
